Organism: Erigeron canadensis
Source: MapMan bin assignment (PLAZA 5.0)

Factor (3):
ECA232G3277 ECA236G0754 ECA248G2882

Factor (2):
ECA234G3475, ECA240G1168

Factor (3):
ECA233G0631 ECA240G0145 ECA236G3770

Factor (2):
ECA248G0208, ECA248G1985

MapMan bin: Protein biosynthesis > organelle machinery > translation elongation
Identifier: 17.7.4
Parent bin: Protein biosynthesis > organelle machinery
Child terms with annotated genes: Protein biosynthesis > organelle machinery > translation elongation > elongation factor (EF-Tu) (3); Protein biosynthesis > organelle machinery > translation elongation > elongation factor (EF-Ts) (2); Protein biosynthesis > organelle machinery > translation elongation > elongation factor (EF-G) (3); Protein biosynthesis > organelle machinery > translation elongation > elongation factor (EF-P) (2)
